AGORA2 Bacillus cereus Rock3 28: Glycolysis/gluconeogenesis
Organism: Bacillus cereus Rock3 28
33 reactions and 45 genes.

1. 6-phospho-beta-glucosidase, EC 3.2.1.86
   H2O + Salicin 6-phosphate -> 2-(Hydroxymethyl)phenol + D-Glucose 6-phosphate  (cytosol)
   Genes: Bacillus_cereus_Rock3_28__.RAST.CDS.5107 or Bacillus_cereus_Rock3_28__.RAST.CDS.6099 or Bacillus_cereus_Rock3_28__.RAST.CDS.6653 or Bacillus_cereus_Rock3_28__.RAST.CDS.2903

2. alpha-D-Glucose 6-phosphate ketol-isomerase, EC 5.3.1.9
   D-Glucose 6-phosphate <-> beta-D-glucose 6-phosphate  (cytosol)
   Genes: Bacillus_cereus_Rock3_28__.RAST.CDS.4811

3. beta-D-Glucose 6-phosphate ketol-isomerase, EC 5.3.1.9
   beta-D-glucose 6-phosphate <-> D-Fructose 6-phosphate  (cytosol)
   Genes: Bacillus_cereus_Rock3_28__.RAST.CDS.4811

4. Phosphofructokinase, EC 2.7.1.11
   ATP + D-Fructose 6-phosphate -> ADP + D-Fructose 1,6-bisphosphate + H+  (cytosol)
   Genes: Bacillus_cereus_Rock3_28__.RAST.CDS.4554

5. Fructose-Bisphosphate Aldolase, EC 4.1.2.13
   D-Fructose 1,6-bisphosphate <-> Dihydroxyacetone phosphate + Glyceraldehyde 3-phosphate  (cytosol)
   Genes: Bacillus_cereus_Rock3_28__.RAST.CDS.5225

6. Triose-Phosphate Isomerase, EC 5.3.1.1
   Dihydroxyacetone phosphate <-> Glyceraldehyde 3-phosphate  (cytosol)
   Genes: Bacillus_cereus_Rock3_28__.RAST.CDS.5032

7. glyceraldehyde-3-phosphate dehydrogenase (NADP+) irreversible
   Glyceraldehyde 3-phosphate + H2O + NADP+ -> 3-Phospho-D-glycerate + 2 H+ + NADPH  (cytosol)
   Genes: Bacillus_cereus_Rock3_28__.RAST.CDS.774

8. Phosphoglycerate Kinase, EC 2.7.2.3
   3-Phospho-D-glycerate + ATP <-> 3-Phospho-D-glyceroyl phosphate + ADP  (cytosol)
   Genes: Bacillus_cereus_Rock3_28__.RAST.CDS.5033

9. Glyceraldehyde-3-Phosphate Dehydrogenase, EC 1.2.1.12, 1.2.1.59
   Glyceraldehyde 3-phosphate + NAD+ + phosphate <-> 3-Phospho-D-glyceroyl phosphate + H+ + NADH  (cytosol)
   Genes: Bacillus_cereus_Rock3_28__.RAST.CDS.5034

10. D-Glyceraldehyde-3-phosphate:NADP+ oxidoreductase(phosphorylating), EC 1.2.1.13, 1.2.1.59
   Glyceraldehyde 3-phosphate + NADP+ + phosphate <-> 3-Phospho-D-glyceroyl phosphate + H+ + NADPH  (cytosol)
   Genes: Bacillus_cereus_Rock3_28__.RAST.CDS.4571

11. Phosphoglycerate Mutase, EC 5.4.2.1, 5.4.2.11, 5.4.2.12
   D-Glycerate 2-phosphate <-> 3-Phospho-D-glycerate  (cytosol)
   Genes: Bacillus_cereus_Rock3_28__.RAST.CDS.2323 or Bacillus_cereus_Rock3_28__.RAST.CDS.5031

12. Fructose-Bisphosphatase, EC 3.1.3.11
   D-Fructose 1,6-bisphosphate + H2O -> D-Fructose 6-phosphate + phosphate  (cytosol)
   Genes: Bacillus_cereus_Rock3_28__.RAST.CDS.4873 or Bacillus_cereus_Rock3_28__.RAST.CDS.5222

13. Glucose-6-Phosphate Isomerase, EC 5.3.1.9
   D-Glucose 6-phosphate <-> D-Fructose 6-phosphate  (cytosol)
   Genes: Bacillus_cereus_Rock3_28__.RAST.CDS.4811

14. Salicin 6 phosphate glucohydrolase, EC 3.2.1.86
   H2O + Salicin 6-phosphate -> 2-(Hydroxymethyl)phenol + beta-D-glucose 6-phosphate  (cytosol)
   Genes: Bacillus_cereus_Rock3_28__.RAST.CDS.2903 or Bacillus_cereus_Rock3_28__.RAST.CDS.5107 or Bacillus_cereus_Rock3_28__.RAST.CDS.6653 or Bacillus_cereus_Rock3_28__.RAST.CDS.6099

15. Arbutin 6-phosphate glucohydrolase, EC 3.2.1.86
   Arbutin 6-phosphate + H2O -> D-Glucose 6-phosphate + Hydroquinone  (cytosol)
   Genes: Bacillus_cereus_Rock3_28__.RAST.CDS.2903 or Bacillus_cereus_Rock3_28__.RAST.CDS.5107 or Bacillus_cereus_Rock3_28__.RAST.CDS.6099 or Bacillus_cereus_Rock3_28__.RAST.CDS.6653

16. Arbutin 6-phosphate glucohydrolase, EC 3.2.1.86
   Arbutin 6-phosphate + H2O -> beta-D-glucose 6-phosphate + Hydroquinone  (cytosol)
   Genes: Bacillus_cereus_Rock3_28__.RAST.CDS.2903 or Bacillus_cereus_Rock3_28__.RAST.CDS.5107 or Bacillus_cereus_Rock3_28__.RAST.CDS.6099 or Bacillus_cereus_Rock3_28__.RAST.CDS.6653

17. alcohol dehydrogenase (ethanol), EC 1.1.1.1, 1.1.1.71
   Ethanol + NAD+ <-> Acetaldehyde + H+ + NADH  (cytosol)
   Genes: Bacillus_cereus_Rock3_28__.RAST.CDS.2569 or Bacillus_cereus_Rock3_28__.RAST.CDS.2115 or Bacillus_cereus_Rock3_28__.RAST.CDS.4272

18. Aldehyde Dehydrogenase (Acetaldehyde, NAD), EC 1.2.1.3, 1.2.1.5
   Acetaldehyde + H2O + NAD+ -> Acetate + 2 H+ + NADH  (cytosol)
   Genes: Bacillus_cereus_Rock3_28__.RAST.CDS.2984 or Bacillus_cereus_Rock3_28__.RAST.CDS.3395 or Bacillus_cereus_Rock3_28__.RAST.CDS.5755 or Bacillus_cereus_Rock3_28__.RAST.CDS.6624 or Bacillus_cereus_Rock3_28__.RAST.CDS.1069 or Bacillus_cereus_Rock3_28__.RAST.CDS.5881 or Bacillus_cereus_Rock3_28__.RAST.CDS.885

19. Acetyl Coenzyme A Synthetase, EC 6.2.1.1
   Acetate + ATP + CoA -> Acetyl-CoA + AMP + Diphosphate  (cytosol)
   Genes: Bacillus_cereus_Rock3_28__.RAST.CDS.5992 or Bacillus_cereus_Rock3_28__.RAST.CDS.4486

20. pyruvate dehydrogenase (dihydrolipoamide) reversible, EC 2.3.1.12
   S-Acetyldihydrolipoamide + CoA <-> Acetyl-CoA + dihydrolipoamide  (cytosol)
   Genes: Bacillus_cereus_Rock3_28__.RAST.CDS.3878 or Bacillus_cereus_Rock3_28__.RAST.CDS.2798

21. pyruvate dehydrogenase (dihydrolipoamide dehydrogenase), EC 1.8.1.4
   dihydrolipoamide + NAD+ -> H+ + lipoamide + NADH  (cytosol)
   Genes: Bacillus_cereus_Rock3_28__.RAST.CDS.4060 or Bacillus_cereus_Rock3_28__.RAST.CDS.3879 or Bacillus_cereus_Rock3_28__.RAST.CDS.2799

22. Thiamin diphosphate carboxylase
   Acetaldehyde + Thiamine diphosphate <-> Hydroxy ethyl Thiamin diphosphate  (cytosol)
   Genes: Bacillus_cereus_Rock3_28__.RAST.CDS.2321

23. aldehyde dehydrogenase D glyceraldehyde NAD
   D-Glyceraldehyde + H2O + NAD+ -> D-glycerate + 2 H+ + NADH  (cytosol)
   Genes: Bacillus_cereus_Rock3_28__.RAST.CDS.1069 or Bacillus_cereus_Rock3_28__.RAST.CDS.5881 or Bacillus_cereus_Rock3_28__.RAST.CDS.885 or Bacillus_cereus_Rock3_28__.RAST.CDS.6624 or Bacillus_cereus_Rock3_28__.RAST.CDS.5755 or Bacillus_cereus_Rock3_28__.RAST.CDS.3395 or Bacillus_cereus_Rock3_28__.RAST.CDS.2984

24. 6-phospho-beta-glucosidase, EC 3.2.1.86
   6-Phospho-beta-D-glucosyl-(1,4)-D-glucose + H2O -> D-Glucose 6-phosphate + D-glucose  (cytosol)
   Genes: Bacillus_cereus_Rock3_28__.RAST.CDS.2903 or Bacillus_cereus_Rock3_28__.RAST.CDS.6099 or Bacillus_cereus_Rock3_28__.RAST.CDS.6653 or Bacillus_cereus_Rock3_28__.RAST.CDS.5107

25. Hexokinase (D-Glucose:ATP), EC 2.7.1.1, 2.7.1.2
   ATP + D-glucose -> ADP + D-Glucose 6-phosphate + H+  (cytosol)
   Genes: Bacillus_cereus_Rock3_28__.RAST.CDS.4183

26. Enolase, EC 4.2.1.11
   D-Glycerate 2-phosphate <-> H2O + Phosphoenolpyruvate  (cytosol)
   Genes: Bacillus_cereus_Rock3_28__.RAST.CDS.5030

27. Pyruvate Kinase, EC 2.7.1.40
   ADP + H+ + Phosphoenolpyruvate -> ATP + Pyruvate  (cytosol)
   Genes: Bacillus_cereus_Rock3_28__.RAST.CDS.3117 or Bacillus_cereus_Rock3_28__.RAST.CDS.4555

28. L-Lactate Dehydrogenase, EC 1.1.1.27
   L-lactate + NAD+ <-> H+ + NADH + Pyruvate  (cytosol)
   Genes: Bacillus_cereus_Rock3_28__.RAST.CDS.4807 or Bacillus_cereus_Rock3_28__.RAST.CDS.4907 or Bacillus_cereus_Rock3_28__.RAST.CDS.1857

29. phosphoenolpyruvate synthase, EC 2.7.9.2
   ATP + H2O + Pyruvate -> AMP + 2 H+ + Phosphoenolpyruvate + phosphate  (cytosol)
   Genes: Bacillus_cereus_Rock3_28__.RAST.CDS.5926

30. fructose-1-phosphate kinase, EC 2.7.1.56
   ATP + D-Fructose 1-phosphate -> ADP + D-Fructose 1,6-bisphosphate + H+  (cytosol)
   Genes: unknown gene and Bacillus_cereus_Rock3_28__.RAST.CDS.3552

31. glucose-1-phosphate adenylyltransferase, EC 2.7.7.27
   ATP + D-Glucose 1-phosphate + H+ -> ADP alpha-D-glucoside(2-) + Diphosphate  (cytosol)
   Genes: Bacillus_cereus_Rock3_28__.RAST.CDS.4806 and Bacillus_cereus_Rock3_28__.RAST.CDS.4805

32. ATPD-glucose 6-phosphotransferase, EC 2.7.1.1
   ATP + beta D-glucose -> ADP + beta-D-glucose 6-phosphate + H+  (cytosol)
   Genes: Bacillus_cereus_Rock3_28__.RAST.CDS.4183

33. Phosphofructokinase, EC 2.7.1.11
   ATP + D-Tagatose 6-phosphate -> ADP + H+ + D-Tagatose 1,6-biphosphate  (cytosol)
   Genes: (Bacillus_cereus_Rock3_28__.RAST.CDS.3552 and unknown gene) or Bacillus_cereus_Rock3_28__.RAST.CDS.4554